L-arginine degradation via AST pathway in Noviherbaspirillum galbum

Class: Amino-acid degradation. Proteins placed by automatic annotation (unreviewed entries).

Sub-pathway: L-glutamate and succinate from L-arginine
Step 2 of 5: N-succinylarginine dihydrolase (EC 3.5.3.23). Genes: astB (G3574_04230, A0A6B3SHW2)
  N(2)-succinyl-L-arginine + 2 H2O + 2 H(+) = N(2)-succinyl-L-ornithine + 2 NH4(+) + CO2 [RHEA:19533]
Step 4 of 5: succinylglutamate-semialdehyde dehydrogenase (EC 1.2.1.71). Genes: astD (G3574_04235, A0A6B3SRJ9)
  N-succinyl-L-glutamate 5-semialdehyde + NAD(+) + H2O = N-succinyl-L-glutamate + NADH + 2 H(+) [RHEA:10812]
Step 5 of 5: succinylglutamate desuccinylase (EC 3.5.1.96). Genes: astE (G3574_04220, A0A6B3SNE1)
  N-succinyl-L-glutamate + H2O = L-glutamate + succinate [RHEA:15169]
